Protein homeostasis > autophagy > phagophore expansion > ATG8-phosphatidylethanolamine conjugation system > ubiquitin-fold protein (ATG8)
Prasinoderma coloniale, MapMan bin assignment (PLAZA 5.0)

Identifier: 19.3.3.4.1
Parent bin: Protein homeostasis > autophagy > phagophore expansion > ATG8-phosphatidylethanolamine conjugation system

Genes assigned to this bin (1):
- PRCOL_00001921
